Organism: Lachnotalea glycerini. Proteins placed by automatic annotation (unreviewed entries).

Sub-pathway: 4-methyl-5-(2-phosphoethyl)-thiazole from 5-(2-hydroxyethyl)-4-methylthiazole
Step 1 of 1: hydroxyethylthiazole kinase (EC 2.7.1.50). Genes: thiM (CG710_010440, A0A255IAT9)
  5-(2-hydroxyethyl)-4-methylthiazole + ATP = 4-methyl-5-(2-phosphooxyethyl)-thiazole + ADP + H(+) [RHEA:24212]

Sub-pathway: thiamine phosphate from 4-amino-2-methyl-5-diphosphomethylpyrimidine and 4-methyl-5-(2-phosphoethyl)-thiazole
Step 1 of 1: thiamine phosphate synthase (EC 2.5.1.3). Genes: thiE (CG710_010445, A0A255I8E1)
  2-(2-carboxy-4-methylthiazol-5-yl)ethyl phosphate + 4-amino-2-methyl-5-(diphosphooxymethyl)pyrimidine + 2 H(+) = thiamine phosphate + CO2 + diphosphate [RHEA:47848]
  2-[(2R,5Z)-2-carboxy-4-methylthiazol-5(2H)-ylidene]ethyl phosphate + 4-amino-2-methyl-5-(diphosphooxymethyl)pyrimidine + 2 H(+) = thiamine phosphate + CO2 + diphosphate [RHEA:47844]
  4-methyl-5-(2-phosphooxyethyl)-thiazole + 4-amino-2-methyl-5-(diphosphooxymethyl)pyrimidine + H(+) = thiamine phosphate + diphosphate [RHEA:22328]

Not placed at a step:
Member: tRNA uracil 4-sulfurtransferase (EC 2.8.1.4). Genes: thiI (CG710_003170, A0A255I4N4)
  [ThiI sulfur-carrier protein]-S-sulfanyl-L-cysteine + a uridine in tRNA + 2 reduced [2Fe-2S]-[ferredoxin] + ATP + H(+) = [ThiI sulfur-carrier protein]-L-cysteine + a 4-thiouridine in tRNA + 2 oxidized [2Fe-2S]-[ferredoxin] + AMP + diphosphate [RHEA:24176]
  [ThiS sulfur-carrier protein]-C-terminal Gly-Gly-AMP + S-sulfanyl-L-cysteinyl-[cysteine desulfurase] + AH2 = [ThiS sulfur-carrier protein]-C-terminal-Gly-aminoethanethioate + L-cysteinyl-[cysteine desulfurase] + A + AMP + 2 H(+) [RHEA:43340]
Member: phosphomethylpyrimidine synthase (EC 4.1.99.17). Genes: thiC (CG710_013255, A0A255IPB8)
  5-amino-1-(5-phospho-beta-D-ribosyl)imidazole + S-adenosyl-L-methionine = 4-amino-2-methyl-5-(phosphooxymethyl)pyrimidine + CO + 5'-deoxyadenosine + formate + L-methionine + 3 H(+) [RHEA:24840]
Member: thiazole synthase (EC 2.8.1.10). Genes: CG710_000085 (A0A318ESQ6)
  [ThiS sulfur-carrier protein]-C-terminal-Gly-aminoethanethioate + 2-iminoacetate + 1-deoxy-D-xylulose 5-phosphate = [ThiS sulfur-carrier protein]-C-terminal Gly-Gly + 2-[(2R,5Z)-2-carboxy-4-methylthiazol-5(2H)-ylidene]ethyl phosphate + 2 H2O + H(+) [RHEA:26297]

Pathway: thiamine diphosphate biosynthesis (cofactor biosynthesis) in Lachnotalea glycerini.
